Organism: Hyphomonas oceanitis SCH89. Proteins placed by automatic annotation (unreviewed entries).

Sub-pathway: UDP from UMP (UMPK route)
Step 1 of 1: UMP kinase (EC 2.7.4.22). Genes: pyrH (HOC_14947, A0A059G511)
  UMP + ATP = UDP + ADP [RHEA:24400]

Sub-pathway: CTP from UDP
Step 2 of 2: CTP synthase (glutamine hydrolyzing) (EC 6.3.4.2). Genes: pyrG (HOC_16301, A0A059G3L1)
  UTP + L-glutamine + ATP + H2O = CTP + L-glutamate + ADP + phosphate + 2 H(+) [RHEA:26426]
  L-glutamine + H2O = L-glutamate + NH4(+) [RHEA:15889]
  UTP + NH4(+) + ATP = CTP + ADP + phosphate + 2 H(+) [RHEA:16597]

Pathway: CTP biosynthesis via de novo pathway (pyrimidine metabolism) in Hyphomonas oceanitis SCH89.
